KBase model GCF_001652565.1: Pentose and glucuronate interconversions
Organism: Shinella sp. HZN7
10 reactions and 17 genes.
The model file names no subsystems; reactions are grouped by the subsystem or pathway that their identifiers have in BiGG, VMH, KEGG or MetaCyc, so a group may be only a fragment of its pathway.

reaction | equation | compartment | EC | gene rule | PMID
Xylitol:NAD+ 2-oxidoreductase (D-xylulose-forming) | NAD + Xylitol <=> NADH + H+ + D-Lyxulose | cytosol | 1.1.1.9 | shn_RS17180 | -
ATP:D-xylulose 5-phosphotransferase | ATP + D-Lyxulose <=> ADP + H+ + D-Xylulose5-phosphate | cytosol | 2.7.1.17 | shn_RS23430 and shn_RS15790 | -
D-xylose aldose-ketose-isomerase | Xylose <=> D-Lyxulose | cytosol | 5.3.1.5 | shn_RS15785 | -
UTP:alpha-D-glucose-1-phosphate uridylyltransferase | UTP + Glucose-1-phosphate <=> PPi + UDP-glucose | cytosol | 2.7.7.9 | shn_RS26705 and shn_RS15340 | -
ATP:L-ribulose 5-phosphotransferase | ATP + L-Ribulose <=> ADP + H+ + L-ribulose-5-phosphate | cytosol | 2.7.1.16 | shn_RS04535 and shn_RS32460 | -
2,5-dioxopentanoate:NADP+ 5-oxidoreductase | H2O + NADP + 2,5-Dioxopentanoate => NADPH + 2-Oxoglutarate + 2 H+ | cytosol | 1.2.1.26, 1.2.1.3 | (shn_RS02705 and shn_RS32550) or shn_RS20840 | -
D-altronate hydro-lyase (2-dehydro-3-deoxy-D-gluconate-forming) | D-Altronate => H2O + 2-keto-3-deoxygluconate | cytosol | 4.2.1.7 | shn_RS15440 | -
L-Arabitol:NADP+ 1-oxidoreductase | NADP + L-Lyxitol <=> NADPH + H+ + L-Arabinose | cytosol | 1.1.1.21 | shn_RS18850 | -
Ribitol:NAD+ 2-oxidoreductase | NAD + Ribitol <=> NADH + H+ + D-Ribulose | cytosol | 1.1.1.56 | shn_RS04575 and shn_RS16355 | -
ATP:D-ribulose 5-phosphotransferase | ATP + D-Ribulose <=> ADP + H+ + D-Ribulose5-phosphate | cytosol | 2.7.1.16, 2.7.1.47 | (shn_RS04535 and shn_RS32460) or (shn_RS16350 and shn_RS14185) | -